AGORA2 Neglecta timonensis DSM 102082: Fatty acid synthesis
Organism: Neglecta timonensis DSM 102082
70 reactions and 7 genes.
Reactions are grouped by the subsystem they have in other AGORA2 strains.

1. 3-hydroxyacyl-[acyl-carrier-protein] dehydratase (n-C14:1), EC 4.2.1.59
   (R)-3-hydroxy-cis-myristol-7-eoyl-[acyl-carrier protein] => H2O + trans-3-cis-7-myristoleoyl-[acyl-carrier protein]  (cytoplasm)
   Genes: fabZ

2. 3-hydroxyacyl-[acyl-carrier-protein] dehydratase (n-C18:1), EC 4.2.1.59
   (R)-3-hydroxy-cis-vacc-11-enoyl-[acyl-carrier protein] => H2O + trans-3-cis-11-vacceoyl-[acyl-carrier protein]  (cytoplasm)
   Genes: fabZ

3. 10-methyl-3-oxo-undecanoyl-ACPNADP+ oxidoreductase, EC 1.1.1.100
   10-methyl-3-oxo-undecanoyl-ACP + H+ + NADPH <=> 10-methyl-3-hydroxy-undecanoyl-ACP + NADP+  (cytoplasm)
   Genes: BN3911_RS16890

4. 10-methyl-3-oxo-dodecanoyl-ACPNADP+ oxidoreductase, EC 1.1.1.100
   10-methyl-3-oxo-dodecanoyl-ACP + H+ + NADPH <=> 10-methyl-3-hydroxy-dodecanoyl-ACP + NADP+  (cytoplasm)
   Genes: BN3911_RS16890

5. 11-methyl-3-oxo-dodecanoyl-ACPNADP+ oxidoreductase, EC 1.1.1.100
   11-methyl-3-oxo-dodecanoyl-ACP + H+ + NADPH <=> 11-methyl-3-hydroxy-dodecanoyl-ACP + NADP+  (cytoplasm)
   Genes: BN3911_RS16890

6. 12-methyl-3-oxo-tridecanoyl-ACPNADP+ oxidoreductase, EC 1.1.1.100
   12-methyl-3-oxo-tridecanoyl-ACP + H+ + NADPH <=> 12-methyl-3-hydroxy-tridecanoyl-ACP + NADP+  (cytoplasm)
   Genes: BN3911_RS16890

7. 12-methyl-3-oxo-tetra-decanoyl-ACPNADP+ oxidoreductase, EC 1.1.1.100
   12-methyl-3-oxo-tetra-decanoyl-ACP + H+ + NADPH <=> 12-methyl-3-hydroxy-tetra-decanoyl-ACP + NADP+  (cytoplasm)
   Genes: BN3911_RS16890

8. 12-methyl-3-hydroxy-tetra-decanoyl-ACP hydro-lyase, EC 4.2.1.59
   12-methyl-3-hydroxy-tetra-decanoyl-ACP => 12-methyl-trans-tetra-dec-2-enoyl-ACP + H2O  (cytoplasm)
   Genes: fabZ

9. 13-methyl-3-oxo-tetra-decanoyl-ACPNADP+ oxidoreductase, EC 1.1.1.100
   13-methyl-3-oxo-tetra-decanoyl-ACP + H+ + NADPH <=> 13-methyl-3-hydroxy-tetra-decanoyl-ACP + NADP+  (cytoplasm)
   Genes: BN3911_RS16890

10. 13-methyl-3-hydroxy-tetra-decanoyl-ACP hydro-lyase, EC 4.2.1.59
   13-methyl-3-hydroxy-tetra-decanoyl-ACP => 13-methyl-trans-tetra-dec-2-enoyl-ACP + H2O  (cytoplasm)
   Genes: fabZ

11. 14-methyl-3-oxo-pentadecanoyl-ACPNADP+ oxidoreductase, EC 1.1.1.100
   14-methyl-3-oxo-pentadecanoyl-ACP + H+ + NADPH <=> 14-methyl-3-hydroxy-pentadecanoyl-ACP + NADP+  (cytoplasm)
   Genes: BN3911_RS16890

12. 14-methyl-3-oxo-hexa-decanoyl-ACPNADP+ oxidoreductase, EC 1.1.1.100
   14-methyl-3-oxo-hexa-decanoyl-ACP + H+ + NADPH <=> 14-methyl-3-hydroxy-hexa-decanoyl-ACP + NADP+  (cytoplasm)
   Genes: BN3911_RS16890

13. 15-methyl-3-oxo-hexa-decanoyl-ACPNADP+ oxidoreductase, EC 1.1.1.100
   15-methyl-3-oxo-hexa-decanoyl-ACP + H+ + NADPH <=> 15-methyl-3-hydroxy-hexa-decanoyl-ACP + NADP+  (cytoplasm)
   Genes: BN3911_RS16890

14. 4-methyl-3-oxo-pentanoyl-ACPNADP+ oxidoreductase, EC 1.1.1.100
   4-methyl-3-oxo-pentanoyl-ACP + H+ + NADPH <=> 4-methyl-3-hydroxy-pentanoyl-ACP + NADP+  (cytoplasm)
   Genes: BN3911_RS16890

15. 4-methyl-3-oxo-hexanoyl-ACPNADP+ oxidoreductase, EC 1.1.1.100
   4-methyl-3-oxo-hexanoyl-ACP + H+ + NADPH <=> 4-methyl-3-hydroxy-hexanoyl-ACP + NADP+  (cytoplasm)
   Genes: BN3911_RS16890

16. 5-methyl-3-oxo-hexanoyl-ACPNADP+ oxidoreductase, EC 1.1.1.100
   5-methyl-3-oxo-hexanoyl-ACP + H+ + NADPH <=> 5-methyl-3-hydroxy-hexanoyl-ACP + NADP+  (cytoplasm)
   Genes: BN3911_RS16890

17. 6-methyl-3-oxo-heptanoyl-ACPNADP+ oxidoreductase, EC 1.1.1.100
   6-methyl-3-oxo-heptanoyl-ACP + H+ + NADPH <=> 6-methyl-3-hydroxy-heptanoyl-ACP + NADP+  (cytoplasm)
   Genes: BN3911_RS16890

18. 6-methyl-3-oxo-octanoyl-ACPNADP+ oxidoreductase, EC 1.1.1.100
   6-methyl-3-oxo-octanoyl-ACP + H+ + NADPH <=> 6-methyl-3-hydroxy-octanoyl-ACP + NADP+  (cytoplasm)
   Genes: BN3911_RS16890

19. 6-methyl-3-hydroxy-octanoyl-ACP hydro-lyase, EC 4.2.1.59
   6-methyl-3-hydroxy-octanoyl-ACP => 6-methyl-trans-oct-2-enoyl-ACP + H2O  (cytoplasm)
   Genes: fabZ

20. 7-methyl-3-oxo-octanoyl-ACPNADP+ oxidoreductase, EC 1.1.1.100
   7-methyl-3-oxo-octanoyl-ACP + H+ + NADPH <=> 7-methyl-3-hydroxy-octanoyl-ACP + NADP+  (cytoplasm)
   Genes: BN3911_RS16890

21. 7-methyl-3-hydroxy-octanoyl-ACP hydro-lyase, EC 4.2.1.59
   7-methyl-3-hydroxy-octanoyl-ACP => 7-methyl-trans-oct-2-enoyl-ACP + H2O  (cytoplasm)
   Genes: fabZ

22. 8-methyl-3-oxo-decanoyl-ACPNADP+ oxidoreductase, EC 1.1.1.100
   8-methyl-3-oxo-decanoyl-ACP + H+ + NADPH <=> 8-methyl-3-hydroxy-decanoyl-ACP + NADP+  (cytoplasm)
   Genes: BN3911_RS16890

23. 8-methyl-3-oxo-nonanoyl-ACPNADP+ oxidoreductase, EC 1.1.1.100
   8-methyl-3-oxo-nonanoyl-ACP + H+ + NADPH <=> 8-methyl-3-hydroxy-nonanoyl-ACP + NADP+  (cytoplasm)
   Genes: BN3911_RS16890

24. 9-methyl-3-oxo-decanoyl-ACPNADP+ oxidoreductase, EC 1.1.1.100
   9-methyl-3-oxo-decanoyl-ACP + H+ + NADPH <=> 9-methyl-3-hydroxy-decanoyl-ACP + NADP+  (cytoplasm)
   Genes: BN3911_RS16890

25. 9-methyl-3-hydroxy-decanoyl-ACP hydro-lyase, EC 4.2.1.59
   9-methyl-3-hydroxy-decanoyl-ACP => 9-methyl-trans-dec-2-enoyl-ACP + H2O  (cytoplasm)
   Genes: fabZ

26. enoyl-[acyl-carrier-protein] reductase (NADH) (n-C10:0), EC 1.3.1.9
   H+ + NADH + trans-Dec-2-enoyl-[acyl-carrier protein] => Decanoyl-ACP (n-C10:0ACP) + NAD+  (cytoplasm)
   Genes: BN3911_RS03985

27. 3-oxoacyl-[acyl-carrier-protein] synthase (n-C12:0), EC 2.3.1.41
   Decanoyl-ACP (n-C10:0ACP) + H+ + Malonyl-[acyl-carrier protein] => 3-Oxododecanoyl-[acyl-carrier protein] + acyl carrier protein + CO2  (cytoplasm)
   Genes: fabF

28. 3-oxoacyl-[acyl-carrier-protein] reductase (n-C12:0), EC 1.1.1.100
   3-Oxododecanoyl-[acyl-carrier protein] + H+ + NADPH <=> (R)-3-Hydroxydodecanoyl-[acyl-carrier protein] + NADP+  (cytoplasm)
   Genes: BN3911_RS16890 or fabG

29. 3-hydroxyacyl-[acyl-carrier-protein] dehydratase (n-C12:0), EC 4.2.1.59
   (R)-3-Hydroxydodecanoyl-[acyl-carrier protein] => H2O + trans-Dodec-2-enoyl-[acyl-carrier protein]  (cytoplasm)
   Genes: fabZ

30. enoyl-[acyl-carrier-protein] reductase (NADH) (n-C12:0), EC 1.3.1.9
   H+ + NADH + trans-Dodec-2-enoyl-[acyl-carrier protein] => Dodecanoyl-ACP (n-C12:0ACP) + NAD+  (cytoplasm)
   Genes: BN3911_RS03985

31. 3-oxoacyl-[acyl-carrier-protein] synthase (n-C14:0), EC 2.3.1.41
   Dodecanoyl-ACP (n-C12:0ACP) + H+ + Malonyl-[acyl-carrier protein] => 3-Oxotetradecanoyl-[acyl-carrier protein] + acyl carrier protein + CO2  (cytoplasm)
   Genes: fabF

32. 3-oxoacyl-[acyl-carrier-protein] reductase (n-C14:0), EC 1.1.1.100
   3-Oxotetradecanoyl-[acyl-carrier protein] + H+ + NADPH <=> (R)-3-Hydroxytetradecanoyl-[acyl-carrier protein] + NADP+  (cytoplasm)
   Genes: BN3911_RS16890 or fabG

33. 3-hydroxyacyl-[acyl-carrier-protein] dehydratase (n-C14:0), EC 4.2.1.59
   (R)-3-Hydroxytetradecanoyl-[acyl-carrier protein] => H2O + trans-Tetradec-2-enoyl-[acyl-carrier protein]  (cytoplasm)
   Genes: fabZ

34. enoyl-[acyl-carrier-protein] reductase (NADH) (n-C14:0), EC 1.3.1.9
   H+ + NADH + trans-Tetradec-2-enoyl-[acyl-carrier protein] => Myristoyl-ACP (n-C14:0ACP) + NAD+  (cytoplasm)
   Genes: BN3911_RS03985

35. 3-oxoacyl-[acyl-carrier-protein] synthase (n-C16:0), EC 2.3.1.41
   H+ + Malonyl-[acyl-carrier protein] + Myristoyl-ACP (n-C14:0ACP) => 3-Oxohexadecanoyl-[acyl-carrier protein] + acyl carrier protein + CO2  (cytoplasm)
   Genes: fabF

36. 3-oxoacyl-[acyl-carrier-protein] reductase (n-C16:0), EC 1.1.1.100
   3-Oxohexadecanoyl-[acyl-carrier protein] + H+ + NADPH <=> R-3-hydroxypalmitoyl-[acyl-carrier protein] + NADP+  (cytoplasm)
   Genes: BN3911_RS16890 or fabG

37. acyl-[acyl-carrier-protein] synthetase  (n-C14:1), EC 6.2.1.20
   acyl carrier protein + ATP + tetradecenoate (n-C14:1) => AMP + Diphosphate + cis-tetradec-7-enoyl-[acyl-carrier protein] (n-C14:1)  (cytoplasm)
   Genes: acpP

38. acyl-[acyl-carrier-protein] synthetase  (n-C16:1)
   acyl carrier protein + ATP + Hexadecenoate (n-C16:1) => AMP + cis-hexadec-9-enoyl-[acyl-carrier protein] (n-C16:1) + Diphosphate  (cytoplasm)
   Genes: acpP

39. acyl-[acyl-carrier-protein] synthetase  (n-C12:0), EC 6.2.1.20
   acyl carrier protein + ATP + laurate => AMP + Dodecanoyl-ACP (n-C12:0ACP) + Diphosphate  (cytoplasm)
   Genes: acpP

40. acyl-[acyl-carrier-protein] synthetase  (n-C10:0), EC 6.2.1.20
   acyl carrier protein + ATP + Decanoate (n-C10:0) => AMP + Decanoyl-ACP (n-C10:0ACP) + Diphosphate  (cytoplasm)
   Genes: acpP

41. enoyl-[acyl-carrier-protein] reductase (NADH) (n-C16:0), EC 1.3.1.9
   H+ + NADH + trans-Hexadec-2-enoyl-[acyl-carrier protein] => NAD+ + Palmitoyl-ACP (n-C16:0ACP)  (cytoplasm)
   Genes: BN3911_RS03985

42. 3-oxoacyl-[acyl-carrier-protein] synthase (n-C18:0), EC 2.3.1.41
   H+ + Malonyl-[acyl-carrier protein] + Palmitoyl-ACP (n-C16:0ACP) => 3-Oxooctadecanoyl-[acyl-carrier protein] + acyl carrier protein + CO2  (cytoplasm)
   Genes: fabF

43. 3-oxoacyl-[acyl-carrier-protein] reductase (n-C18:0), EC 1.1.1.100
   3-Oxooctadecanoyl-[acyl-carrier protein] + H+ + NADPH <=> (R)-3-Hydroxyoctadecanoyl-[acyl-carrier protein] + NADP+  (cytoplasm)
   Genes: BN3911_RS16890 or fabG

44. 3-hydroxyacyl-[acyl-carrier-protein] dehydratase (n-C18:0), EC 4.2.1.59
   (R)-3-Hydroxyoctadecanoyl-[acyl-carrier protein] => H2O + trans-octadec-2-enoyl-[acyl-carrier protein]  (cytoplasm)
   Genes: fabZ

45. enoyl-[acyl-carrier-protein] reductase (NADH) (n-C18:0), EC 1.3.1.9
   H+ + NADH + trans-octadec-2-enoyl-[acyl-carrier protein] => NAD+ + Octadecanoyl-ACP (n-C18:0ACP)  (cytoplasm)
   Genes: BN3911_RS03985

46. Fatty-Acid- Coenzyme A Ligase (Tetradecanoate), EC 6.2.1.3
   ATP + CoA + tetradecanoate (n-C14:0) => AMP + Diphosphate + Tetradecanoyl-CoA (n-C14:0CoA)  (cytoplasm)
   Genes: BN3911_RS11010

47. C160 Fatty Acid Activation, EC 6.2.1.3
   ATP + CoA + Hexadecanoate (n-C16:0) => AMP + Palmitoyl-CoA (n-C16:0CoA) + Diphosphate  (cytoplasm)
   Genes: BN3911_RS11010

48. Fatty-Acid- Coenzyme A Ligase (Hexadecenoate)
   ATP + CoA + Hexadecenoate (n-C16:1) <=> AMP + Hexadecenoyl-CoA (n-C16:1CoA) + Diphosphate  (cytoplasm)
   Genes: BN3911_RS11010

49. C180 Fatty Acid Activation, EC 6.2.1.3
   ATP + CoA + octadecanoate (n-C18:0) => AMP + Diphosphate + Stearoyl-CoA (n-C18:0CoA)  (cytoplasm)
   Genes: BN3911_RS11010

50. C181 Fatty Acid Activation, EC 6.2.1.3
   ATP + CoA + octadecenoate (n-C18:1) => AMP + Octadecenoyl-CoA (n-C18:1CoA) + Diphosphate  (cytoplasm)
   Genes: BN3911_RS11010

51. fatty-acid--CoA ligase (ANTEISO15), EC 6.2.1.3
   ATP + CoA + Fatty acid (Anteiso-C15:0) <=> fa4coa,Anteiso-C15:0 CoA Anteisopentadecanoyl-CoA + AMP + Diphosphate  (cytoplasm)
   Genes: BN3911_RS11010

52. fatty-acid--CoA ligase (ANTEISO17), EC 6.2.1.3
   ATP + CoA + Fatty acid (Anteiso-C17:0) <=> fa12coa,Anteiso-C17:0 CoA Anteisoheptadecanoyl-CoA + AMP + Diphosphate  (cytoplasm)
   Genes: BN3911_RS11010

53. fatty-acid--CoA ligase (ISO14), EC 6.2.1.3
   ATP + CoA + Fatty acid (Iso-C14:0) <=> AMP + fa1coa,Iso-C14:0 CoA Isotetradecanoyl-CoA + Diphosphate  (cytoplasm)
   Genes: BN3911_RS11010

54. fatty-acid--CoA ligase (ISO15), EC 6.2.1.3
   ATP + CoA + Fatty acid (Iso-C15:0) <=> AMP + fa3coa,Iso-C15:0 CoA Isopentadecanoyl-CoA + Diphosphate  (cytoplasm)
   Genes: BN3911_RS11010

55. fatty-acid--CoA ligase (ISO16), EC 6.2.1.3
   ATP + CoA + Fatty acid (iso-C16:0) <=> AMP + fa6coa,Iso-C16:0 CoA Isohexadecanoyl-CoA + Diphosphate  (cytoplasm)
   Genes: BN3911_RS11010

56. fatty-acid--CoA ligase (ISO17), EC 6.2.1.3
   ATP + CoA + Fatty acid (Iso-C17:0) <=> AMP + fa11coa, Iso-C17:0 CoA Isoheptadecanoyl-CoA + Diphosphate  (cytoplasm)
   Genes: BN3911_RS11010

57. beta-ketoacyl-ACP synthase, EC 2.3.1.41
   Acetyl-ACP + H+ + Malonyl-[acyl-carrier protein] => acyl carrier protein + Acetoacetyl-ACP + CO2  (cytoplasm)
   Genes: fabF

58. 3-oxoacyl-[acyl-carrier-protein] reductase (n-C4:0), EC 1.1.1.100
   Acetoacetyl-ACP + H+ + NADPH <=> (3R)-3-Hydroxyacyl-[acyl-carrier protein] + NADP+  (cytoplasm)
   Genes: BN3911_RS16890 or fabG

59. 3-hydroxyacyl-[acyl-carrier-protein] dehydratase (n-C4:0), EC 4.2.1.59
   (3R)-3-Hydroxyacyl-[acyl-carrier protein] => But-2-enoyl-[acyl-carrier protein] + H2O  (cytoplasm)
   Genes: fabZ

60. enoyl-[acyl-carrier-protein] reductase (NADH) (n-C4:0), EC 1.3.1.9
   But-2-enoyl-[acyl-carrier protein] + H+ + NADH => Butyryl-ACP (n-C4:0ACP) + NAD+  (cytoplasm)
   Genes: BN3911_RS03985

61. 3-oxoacyl-[acyl-carrier-protein] synthase (n-C6:0), EC 2.3.1.41
   Butyryl-ACP (n-C4:0ACP) + H+ + Malonyl-[acyl-carrier protein] => 3-Oxohexanoyl-[acyl-carrier protein] + acyl carrier protein + CO2  (cytoplasm)
   Genes: fabF

62. 3-oxoacyl-[acyl-carrier-protein] reductase (n-C6:0), EC 1.1.1.100
   3-Oxohexanoyl-[acyl-carrier protein] + H+ + NADPH <=> (R)-3-Hydroxyhexanoyl-[acyl-carrier protein] + NADP+  (cytoplasm)
   Genes: BN3911_RS16890 or fabG

63. 3-hydroxyacyl-[acyl-carrier-protein] dehydratase (n-C6:0), EC 4.2.1.59
   (R)-3-Hydroxyhexanoyl-[acyl-carrier protein] => H2O + trans-Hex-2-enoyl-[acyl-carrier protein]  (cytoplasm)
   Genes: fabZ

64. enoyl-[acyl-carrier-protein] reductase (NADH) (n-C6:0), EC 1.3.1.9
   H+ + NADH + trans-Hex-2-enoyl-[acyl-carrier protein] => Hexanoyl-ACP (n-C6:0ACP) + NAD+  (cytoplasm)
   Genes: BN3911_RS03985

65. 3-oxoacyl-[acyl-carrier-protein] synthase (n-C8:0), EC 2.3.1.41
   H+ + Hexanoyl-ACP (n-C6:0ACP) + Malonyl-[acyl-carrier protein] => 3-Oxooctanoyl-[acyl-carrier protein] + acyl carrier protein + CO2  (cytoplasm)
   Genes: fabF

66. 3-oxoacyl-[acyl-carrier-protein] reductase (n-C8:0), EC 1.1.1.100
   3-Oxooctanoyl-[acyl-carrier protein] + H+ + NADPH <=> (R)-3-Hydroxyoctanoyl-[acyl-carrier protein] + NADP+  (cytoplasm)
   Genes: BN3911_RS16890 or fabG

67. 3-hydroxyacyl-[acyl-carrier-protein] dehydratase (n-C8:0), EC 4.2.1.59
   (R)-3-Hydroxyoctanoyl-[acyl-carrier protein] => H2O + trans-Oct-2-enoyl-[acyl-carrier protein]  (cytoplasm)
   Genes: fabZ

68. enoyl-[acyl-carrier-protein] reductase (NADH) (n-C8:0), EC 1.3.1.9
   H+ + NADH + trans-Oct-2-enoyl-[acyl-carrier protein] => NAD+ + Octanoyl-ACP (n-C8:0ACP)  (cytoplasm)
   Genes: BN3911_RS03985

69. 3-oxoacyl-[acyl-carrier-protein] synthase (n-C10:0), EC 2.3.1.41
   H+ + Malonyl-[acyl-carrier protein] + Octanoyl-ACP (n-C8:0ACP) => 3-Oxodecanoyl-[acyl-carrier protein] + acyl carrier protein + CO2  (cytoplasm)
   Genes: fabF

70. 3-oxoacyl-[acyl-carrier-protein] reductase (n-C10:0), EC 1.1.1.100
   3-Oxodecanoyl-[acyl-carrier protein] + H+ + NADPH <=> (R)-3-Hydroxydecanoyl-[acyl-carrier protein] + NADP+  (cytoplasm)
   Genes: BN3911_RS16890 or fabG

Genes: fabZ, BN3911_RS16890, fabG, fabF, acpP, BN3911_RS03985, BN3911_RS11010